One subsystem of 2259134.3 (emmamglass/ProbioticsAndWomensHealth), a genome-scale metabolic model of Sutterella megalosphaeroides: 13 reactions and 11 genes.
The model file names no subsystems; reactions are grouped by the subsystem or pathway that their identifiers have in BiGG, VMH, KEGG or MetaCyc, so a group may be only a fragment of its pathway.
The model names genes by KEGG entries, such as sutt:SUTMEG_07090. These are probably homologs, not this organism's own genes.

- CMP + 2-C-methyl-D-erythritol2-4-cyclodiphosphate -> 2-phospho-4--cytidine5-diphospho-2-C-methyl-D-erythritol in the cytosol. 2-C-methyl-D-erythritol 2,4-cyclodiphosphate synthase (EC 4.6.1.12), encoded by sutt:SUTMEG_07090.
- 4--cytidine5-diphospho-2-C-methyl-D-erythritol + ATP <-> ADP + H+ + 2-phospho-4--cytidine5-diphospho-2-C-methyl-D-erythritol in the cytosol. Cdp-Me Kinase (EC 2.7.1.148), encoded by sutt:SUTMEG_00980.
- 2-C-methyl-D-erythritol4-phosphate + NADP <-> 1-deoxy-D-xylulose5-phosphate + NADPH + H+ in the cytosol. 1-Deoxy-D-xylulose-5-phosphate isomeroreductase (EC 1.1.1.267), encoded by sutt:SUTMEG_08140.
- 2 H+ + 2-C-methyl-D-erythritol2-4-cyclodiphosphate + 2 Reducedferredoxin <-> H2O + 1-Hydroxy-2-methyl-2-butenyl 4-diphosphate + 2 Oxidizedferredoxin in the cytosol. (E)-4-hydroxy-3-methylbut-2-en-1-yl-diphosphate:oxidized ferredoxin (EC 1.17.7.1), encoded by sutt:SUTMEG_19560.
- 1-Hydroxy-2-methyl-2-butenyl 4-diphosphate + NADH + H+ -> DMAPP + H2O + NAD in the cytosol. (E)-4-hydroxy-3-methylbut-2-en-1-yl diphosphate reductase (EC 1.17.1.2), encoded by sutt:SUTMEG_05790 or sth:STH1670 or mtho:MOTHE_c13140.
- Isopentenyldiphosphate + DMAPP -> PPi + H+ + Geranyldiphosphate in the cytosol. (2E,6E)-farnesyl diphosphate synthetase (EC 2.5.1.1), encoded by sutt:SUTMEG_07470.
- Geranyldiphosphate + Isopentenyldiphosphate -> PPi + H+ + Farnesyldiphosphate in the cytosol. (2E,6E)-farnesyl diphosphate synthase (EC 2.5.1.10), encoded by sutt:SUTMEG_07470.
- Farnesyldiphosphate + 5 Isopentenyldiphosphate -> Farnesylfarnesylgeraniol + 5 PPi + 5 H+ in the cytosol. (2E,6E)-Farnesyl-Diphosphate:Isopentenyl-Diphosphate Farnesyltranstransferase (Adding 5 Isopentenyl Units) (EC 2.5.1.90), encoded by sutt:SUTMEG_04100.
- Isopentenyldiphosphate <-> DMAPP in the cytosol. Isopentenylpyrophosphate Isomerase (EC 5.3.3.2), encoded by tmp:F9Y86_01215.
- NADPH + H+ + 1-Hydroxy-2-methyl-2-butenyl 4-diphosphate -> Isopentenyldiphosphate + H2O + NADP in the cytosol. (E)-4-hydroxy-3-methylbut-2-en-1-yl diphosphate reductase (EC 1.17.1.2), encoded by sutt:SUTMEG_05790 or sth:STH1670 or mtho:MOTHE_c13140.
- trans,trans,cis-Geranylgeranyl diphosphate + 7 Isopentenyldiphosphate -> 7 PPi + 7 H+ + Bactoprenyl diphosphate in the cytosol. Di-Trans,Poly-Cis-Decaprenyl-Diphosphate:Isopentenyl-Diphosphate (EC 2.5.1.31), encoded by sutt:SUTMEG_08100.
- ATP + H+ + Isopentenyl phosphate <-> ADP + Isopentenyldiphosphate in the cytosol. Isopentenyl Phosphate Kinase (EC 2.7.4.-, 2.7.4.26), no gene assigned.
- Mevalonic acid + 2 NADP + CoA <-> HMG-CoA + 2 NADPH + 2 H+ in the cytosol. (R)-Mevalonate:NADP+ oxidoreductase (CoA acylating) (EC 1.1.1.34), no gene assigned.

Genes: sutt:SUTMEG_05790, sth:STH1670, mtho:MOTHE_c13140, sutt:SUTMEG_07090, sutt:SUTMEG_08100, sutt:SUTMEG_08140, sutt:SUTMEG_04100, sutt:SUTMEG_07470, sutt:SUTMEG_00980, sutt:SUTMEG_19560, tmp:F9Y86_01215

Subsystem: Terpenoid backbone biosynthesis